# Ribosome biogenesis in eukaryotes - Klebsiella electrica
KEGG pathway ree03008
Organism: Klebsiella electrica (Prokaryotes > Bacteria > Enterobacteria > Klebsiella)
Projected from a reference pathway through KEGG orthologs, so not all of it need apply to this organism.
Class: Genetic Information Processing > Translation

Genes
- rnc (electrica_01197): Ribonuclease 3 [K03685; EC 3.1.26.3]
- orn (electrica_04652): Oligoribonuclease [K13288; EC 3.1.-.-]
